Path2Models BMID000000141799: Sulfur metabolism
Organism: Pan troglodytes
7 reactions and 7 genes.
The model assigns no subsystems; reactions are grouped by the KEGG pathway of their KEGG reaction, so a group may be only a fragment of its pathway. Arrows are two-way because the pipeline did not curate directions.

1. ATP:adenylylsulfate 3'-phosphotransferase (MNXR513_i), EC 2.7.1.25
   H(+) + 3'-phosphoadenosine-5'-phosphosulfate + ADP ⇌ adenosine 5'-phosphosulfate + ATP  (intracellular)
   Genes: PAPSS1 or PAPSS2 or BPNT1 or BPNT2

2. ATP:sulfate adenylyltransferase (MNXR4764_i), EC 2.7.7.4
   H(+) + ATP + sulfate ⇌ diphosphate(3-) + adenosine 5'-phosphosulfate  (intracellular)
   Genes: PAPSS1 or PAPSS2

3. 3'-Phospho-5'-adenylyl sulfate 3'-phosphohydrolase (MNXR966_i), EC 3.1.3.7
   H2O + 3'-phosphoadenosine-5'-phosphosulfate ⇌ adenosine 5'-phosphosulfate + phosphate  (intracellular)
   Genes: BPNT1 or BPNT2 or PAPSS1 or PAPSS2

4. ADP:sulfate adenylyltransferase (MNXR4859_i), EC 2.7.7.5
   H(+) + sulfate + ADP ⇌ adenosine 5'-phosphosulfate + phosphate  (intracellular)
   Genes: PAPSS1 or PAPSS2

5. Adenylylsulfate sulfohydrolase (MNXR5457_i), EC 3.6.2.1
   H2O + adenosine 5'-phosphosulfate ⇌ 2 H(+) + AMP + sulfate  (intracellular)
   Genes: PAPSS1 or PAPSS2

6. 3'-phosphoadenylyl-sulfate sulfohydrolase (MNXR5556_i), EC 2.8.2.-, 3.6.1.9, 3.6.2.2
   H2O + 3'-phosphoadenosine-5'-phosphosulfate ⇌ 2 H(+) + adenosine 3',5'-bisphosphate + sulfate  (intracellular)
   Genes: ENPP3 or ENPP1

7. Sulfite:oxygen oxidoreductase (MNXR5501_i), EC 1.8.3.1
   H2O + dioxygen + HSO(3)(-) ⇌ H(+) + hydrogen peroxide + sulfate  (intracellular)
   Genes: SUOX

Genes: PAPSS1, PAPSS2, BPNT1, BPNT2, ENPP3, ENPP1, SUOX